Organism: Rugamonas DEMB1, genome GCF_029834475.1 (Betaproteobacteria); 11 of 11 orthologous groups of one pathway present.

- IlvA, Threonine deaminase (COG1171; EC 4.3.1.19): QC826_RS11530 (WP_279765752.1, 306 aa), QC826_RS26745 (WP_279763182.1, 511 aa)
  L-threonine = 2-oxobutanoate + NH4(+)
- IlvB, Acetolactate synthase large subunit (COG0028; EC 2.2.1.6): QC826_RS01005 (WP_279764017.1, 695 aa), QC826_RS07870 (WP_279765088.1, 575 aa), QC826_RS14785 (WP_279766264.1, 631 aa), QC826_RS24245 (WP_279762801.1, 567 aa)
  2 pyruvate + H(+) = (2S)-2-acetolactate + CO2
- IlvH, Acetolactate synthase small subunit (COG0440; EC 2.2.1.6): QC826_RS07875 (WP_099416286.1, 163 aa)
  2 pyruvate + H(+) = (2S)-2-acetolactate + CO2
- IlvC, Ketol-acid reductoisomerase (COG0059; EC 1.1.1.86): QC826_RS07880 (WP_279765089.1, 338 aa)
  (1) (2R)-2,3-dihydroxy-3-methylbutanoate + NADP(+) = (2S)-2-acetolactate + NADPH + H(+). (2) (2R,3R)-2,3-dihydroxy-3-methylpentanoate + NADP(+) = (S)-2-ethyl-2-hydroxy-3-oxobutanoate + NADPH + H(+)
- IlvD, Dihydroxyacid dehydratase (COG0129; EC 4.2.1.9): QC826_RS04525 (WP_279766383.1, 569 aa), QC826_RS04600 (WP_279764606.1, 620 aa), QC826_RS05710 (WP_279764755.1, 640 aa), QC826_RS17425 (WP_279761746.1, 579 aa)
  (2R)-2,3-dihydroxy-3-methylbutanoate = 3-methyl-2-oxobutanoate + H2O
- LeuA, Isopropylmalate synthase (COG0119; EC 2.3.3.13): QC826_RS07905 (WP_279765092.1, 515 aa), QC826_RS18510 (WP_279761899.1, 566 aa), QC826_RS29840 (WP_279763653.1, 306 aa)
  3-methyl-2-oxobutanoate + acetyl-CoA + H2O = (2S)-2-isopropylmalate + CoA + H(+)
- LeuC, 3-isopropylmalate dehydratase large subunit (COG0065; EC 4.2.1.33): QC826_RS06535 (WP_279764897.1, 467 aa)
  (2R,3S)-3-isopropylmalate = (2S)-2-isopropylmalate
- LeuD, 3-isopropylmalate dehydratase small subunit (COG0066; EC 4.2.1.33): QC826_RS06545 (WP_093387835.1, 215 aa)
  (2R,3S)-3-isopropylmalate = (2S)-2-isopropylmalate
- IlvE, Branched-chain amino acid aminotransferase (COG0115; EC 2.6.1.42): QC826_RS11560 (WP_279765758.1, 364 aa), QC826_RS28990 (WP_279763500.1, 614 aa)
  L-leucine + 2-oxoglutarate = 4-methyl-2-oxopentanoate + L-glutamate
- AspB, Alanine aminotransferase (COG0436; EC 2.6.1.2): QC826_RS11400 (WP_279765730.1, 394 aa), QC826_RS19495 (WP_279762042.1, 410 aa)
  L-alanine + 2-oxoglutarate = pyruvate + L-glutamate
- TyrB, Aromatic amino acid transferase (COG1448; EC 2.6.1.57): QC826_RS07485 (WP_279765033.1, 404 aa), QC826_RS17595 (WP_279761770.1, 399 aa)
  an aromatic L-alpha-amino acid + 2-oxoglutarate = an aromatic oxo-acid + L-glutamate

Pathway or system: Isoleucine, leucine, valine biosynthesis.
